Cell cycle organisation > organellar DNA replication > genome stability maintenance > RecA-activity effector (RadA)
Zea mays, MapMan bin assignment (PLAZA 5.0)

Identifier: 13.5.8.4
Parent bin: Cell cycle organisation > organellar DNA replication > genome stability maintenance

Genes assigned to this bin (1):
- LOC100384790 (uncharacterized LOC100384790)
